linoleate biosynthesis I (plants)

Organism: Zea mays B73
Source: MaizeGDB_E2P2_B73 E2P2 pathway table (computationally predicted pathway/genome database)

Identifier: PWY-5995
Pathway class: Linoleate Biosynthesis
Linked pathways: oleoyl-CoA -> oleate biosynthesis I (plants); a [glycerolipid]-linoleate -> α-linolenate biosynthesis I (plants and red algae)
Evidence in the reference record: curator inference

Summary (from the reference record of this pathway):
Linoleate (18:2) is a polyunsaturated fatty acid that is abundant in many vegetable oils, especially safflower and sunflower oils. It is an essential dietary requirement for all mammals that lack the delta12 desaturase that produces it. Linolenate (18:3), a further desaturated form from linoleate is the precursor of plant hormone jasmonic acids. Linoleate is derived from oleate (18:1). The second double bound was inserted after oleate is attached to lipids (see glycolipid desaturation, phospholipid desaturation). As depicted here, free oleate after released from oleoyl-[acp], is activated as oleoyl-CoA. Oleoyl-CoA is then incorporated into lipids and is further desaturated to linoleoyl groups.

Reaction steps:
1. oleoyl-CoA + a glycerolipid <=> a [glycerolipid]-oleate + coenzyme A (EC 2.3.1.23; RXN-9670)
   enzyme: 1-acylglycerophosphocholine O-acyltransferase, encoded by Zm00001eb250480, Zm00001eb363580, Zm00001eb403520, Zm00001eb433110
2. a [glycerolipid]-oleate + 2 reduced ferredoxin [iron-sulfur] cluster + dioxygen + 2 H+ => a [glycerolipid]-linoleate + 2 oxidized ferredoxin [iron-sulfur] cluster + 2 H2O (EC 1.14.19.23; RXN-16036)
   enzyme: acyl-lipid (n+3)-(Z)-desaturase (ferredoxin), encoded by Zm00001eb041150
3. a [glycerolipid]-oleate + 2 ferrocytochrome b5 + dioxygen + 2 H+ => a [glycerolipid]-linoleate + 2 ferricytochrome b5 + 2 H2O (EC 1.14.19.22; RXN-9669)
   no enzyme is linked to this step in the database
   follows step 1
4. a [glycerolipid]-linoleate + coenzyme A => linoleoyl-CoA + a glycerolipid (EC 2.3.1.23; RXN-16045)
   no enzyme is linked to this step in the database
   follows step 2

Genes (5): Zm00001eb250480, Zm00001eb363580, Zm00001eb403520, Zm00001eb433110, Zm00001eb041150
